# Lus10006579.g targets

Organism: Linum usitatissimum
Source: PlantRegMap

Targets with a motif in a conserved element (1526):
Lus10023515.g, Lus10029273.g, Lus10003829.g, Lus10003573.g, Lus10013358.g, Lus10039316.g, Lus10039440.g, Lus10011499.g, Lus10040472.g, Lus10009951.g, Lus10012972.g, Lus10020930.g, Lus10040498.g, Lus10031768.g, Lus10031734.g, Lus10013659.g, Lus10035183.g, Lus10030600.g, Lus10019914.g, Lus10008462.g, Lus10016032.g, Lus10026680.g, Lus10028555.g, Lus10002672.g, Lus10024798.g,
Lus10000381.g, Lus10007745.g, Lus10037184.g, Lus10000813.g, Lus10001517.g, Lus10032204.g, Lus10003959.g, Lus10005429.g, Lus10027867.g, Lus10011343.g, Lus10028582.g, Lus10005715.g, Lus10031203.g, Lus10024768.g, Lus10038681.g, Lus10039156.g, Lus10028854.g, Lus10002823.g, Lus10036974.g, Lus10011637.g, Lus10018905.g, Lus10009386.g, Lus10008939.g, Lus10033274.g, Lus10026036.g,
Lus10027863.g, Lus10028972.g, Lus10026673.g, Lus10015330.g, Lus10021354.g, Lus10042431.g, Lus10038911.g, Lus10015281.g, Lus10007613.g, Lus10007495.g, Lus10021754.g, Lus10029070.g, Lus10040007.g, Lus10001977.g, Lus10020801.g, Lus10002441.g, Lus10042536.g, Lus10030361.g, Lus10023885.g, Lus10017563.g, Lus10041373.g, Lus10030034.g, Lus10006439.g, Lus10031005.g, Lus10043360.g,
Lus10004917.g, Lus10010761.g, Lus10035224.g, Lus10002876.g, Lus10018678.g, Lus10023801.g, Lus10015165.g, Lus10020828.g, Lus10022788.g, Lus10021769.g, Lus10034587.g, Lus10029305.g, Lus10038538.g, Lus10016422.g, Lus10010108.g, Lus10007888.g, Lus10028258.g, Lus10032728.g, Lus10008390.g, Lus10015782.g, Lus10036655.g, Lus10006973.g, Lus10015004.g, Lus10026519.g, Lus10011647.g,
Lus10012007.g, Lus10040823.g, Lus10038996.g, Lus10015959.g, Lus10021432.g, Lus10020639.g, Lus10012172.g, Lus10005502.g, Lus10001062.g, Lus10018005.g, Lus10008116.g, Lus10037489.g, Lus10008835.g, Lus10030478.g, Lus10010742.g, Lus10020180.g, Lus10034628.g, Lus10004000.g, Lus10039793.g, Lus10000663.g, Lus10041746.g, Lus10027725.g, Lus10008817.g, Lus10018451.g, Lus10016266.g,
Lus10040900.g, Lus10009654.g, Lus10010598.g, Lus10022923.g, Lus10014064.g, Lus10042004.g, Lus10023397.g, Lus10016575.g, Lus10012744.g, Lus10013849.g, Lus10009519.g, Lus10033583.g, Lus10026504.g, Lus10019816.g, Lus10006590.g, Lus10005889.g, Lus10026608.g, Lus10038229.g, Lus10033966.g, Lus10004336.g, Lus10011893.g, Lus10013352.g, Lus10025979.g, Lus10031366.g, Lus10001271.g,
Lus10009165.g, Lus10003330.g, Lus10018142.g, Lus10038930.g, Lus10009929.g, Lus10023583.g, Lus10025688.g, Lus10031069.g, Lus10018246.g, Lus10036367.g, Lus10032972.g, Lus10001126.g, Lus10001441.g, Lus10003657.g, Lus10002298.g, Lus10002789.g, Lus10011851.g, Lus10032057.g, Lus10001306.g, Lus10002588.g, Lus10003934.g, Lus10005999.g, Lus10015256.g, Lus10035165.g, Lus10021892.g,
Lus10030303.g, Lus10003258.g, Lus10025692.g, Lus10028803.g, Lus10022290.g, Lus10036503.g, Lus10019493.g, Lus10016790.g, Lus10041725.g, Lus10026027.g, Lus10000734.g, Lus10019496.g, Lus10009659.g, Lus10012426.g, Lus10035369.g, Lus10012612.g, Lus10039887.g, Lus10016246.g, Lus10020964.g, Lus10026696.g, Lus10040782.g, Lus10003031.g, Lus10014757.g, Lus10003032.g, Lus10043342.g,
Lus10007953.g, Lus10041601.g, Lus10037450.g, Lus10042030.g, Lus10020884.g, Lus10009801.g, Lus10010820.g, Lus10002027.g, Lus10035513.g, Lus10041384.g, Lus10024937.g, Lus10033573.g, Lus10022867.g, Lus10005207.g, Lus10038108.g, Lus10000344.g, Lus10004678.g, Lus10042367.g, Lus10038076.g, Lus10019287.g, Lus10019250.g, Lus10009539.g, Lus10018247.g, Lus10016042.g, Lus10015575.g,
Lus10011054.g, Lus10001656.g, Lus10020172.g, Lus10038185.g, Lus10007804.g, Lus10037448.g, Lus10021293.g, Lus10041478.g, Lus10032630.g, Lus10017197.g, Lus10015999.g, Lus10042110.g, Lus10015415.g, Lus10005258.g, Lus10014164.g, Lus10002963.g, Lus10032612.g, Lus10030666.g, Lus10025856.g, Lus10011065.g, Lus10024973.g, Lus10032675.g, Lus10004796.g, Lus10011376.g, Lus10029990.g,
Lus10019973.g, Lus10016413.g, Lus10025239.g, Lus10010140.g, Lus10012583.g, Lus10022815.g, Lus10003664.g, Lus10032645.g, Lus10019578.g, Lus10031038.g, Lus10021790.g, Lus10016270.g, Lus10001644.g, Lus10038256.g, Lus10010795.g, Lus10017846.g, Lus10007123.g, Lus10003373.g, Lus10020393.g, Lus10031828.g, Lus10030163.g, Lus10014376.g, Lus10010707.g, Lus10038945.g, Lus10007901.g,
Lus10032210.g, Lus10031870.g, Lus10000959.g, Lus10036212.g, Lus10018236.g, Lus10001002.g, Lus10035333.g, Lus10042556.g, Lus10021902.g, Lus10019264.g, Lus10037698.g, Lus10015192.g, Lus10031409.g, Lus10015157.g, Lus10030698.g, Lus10020242.g, Lus10029944.g, Lus10021396.g, Lus10035093.g, Lus10010276.g, Lus10015728.g, Lus10022392.g, Lus10015967.g, Lus10017900.g, Lus10015315.g,
Lus10002787.g, Lus10037064.g, Lus10034515.g, Lus10036916.g, Lus10010409.g, Lus10012171.g, Lus10009018.g, Lus10036837.g, Lus10033167.g, Lus10020816.g, Lus10012534.g, Lus10001847.g, Lus10023376.g, Lus10015425.g, Lus10015058.g, Lus10026337.g, Lus10024556.g, Lus10013403.g, Lus10037611.g, Lus10013487.g, Lus10002815.g, Lus10041079.g, Lus10013353.g, Lus10040232.g, Lus10024725.g,
Lus10027515.g, Lus10037164.g, Lus10032508.g, Lus10014981.g, Lus10029191.g, Lus10001393.g, Lus10030619.g, Lus10027802.g, Lus10042387.g, Lus10022849.g, Lus10023015.g, Lus10035930.g, Lus10041633.g, Lus10019245.g, Lus10037340.g, Lus10018325.g, Lus10033445.g, Lus10013689.g, Lus10039816.g, Lus10042189.g, Lus10014038.g, Lus10043382.g, Lus10038350.g, Lus10028599.g, Lus10027945.g,
Lus10023001.g, Lus10033190.g, Lus10041424.g, Lus10009778.g, Lus10002481.g, Lus10008405.g, Lus10036289.g, Lus10027432.g, Lus10022962.g, Lus10039471.g, Lus10012507.g, Lus10024310.g, Lus10011300.g, Lus10026101.g, Lus10037247.g, Lus10031422.g, Lus10038511.g, Lus10021050.g, Lus10024004.g, Lus10009022.g, Lus10037818.g, Lus10014239.g, Lus10023205.g, Lus10010447.g, Lus10011505.g,
Lus10025518.g, Lus10034084.g, Lus10023077.g, Lus10038364.g, Lus10009056.g, Lus10040038.g, Lus10022333.g, Lus10002996.g, Lus10016536.g, Lus10002614.g, Lus10024305.g, Lus10035665.g, Lus10011660.g, Lus10003954.g, Lus10022565.g, Lus10012071.g, Lus10042187.g, Lus10028301.g, Lus10006465.g, Lus10038742.g, Lus10007076.g, Lus10025036.g, Lus10037239.g, Lus10004405.g, Lus10029947.g,
Lus10018712.g, Lus10017309.g, Lus10031959.g, Lus10010210.g, Lus10039667.g, Lus10026839.g, Lus10021783.g, Lus10022789.g, Lus10023902.g, Lus10018795.g, Lus10011406.g, Lus10035337.g, Lus10043294.g, Lus10037501.g, Lus10003715.g, Lus10001025.g, Lus10020474.g, Lus10017615.g, Lus10004228.g, Lus10019242.g, Lus10036453.g, Lus10016513.g, Lus10002796.g, Lus10017010.g, Lus10028822.g,
Lus10039888.g, Lus10023666.g, Lus10042873.g, Lus10022597.g, Lus10003958.g, Lus10032343.g, Lus10011670.g, Lus10018533.g, Lus10041308.g, Lus10040123.g, Lus10005518.g, Lus10002740.g, Lus10028210.g, Lus10006635.g, Lus10031681.g, Lus10032796.g, Lus10007849.g, Lus10029975.g, Lus10031084.g, Lus10003736.g, Lus10027264.g, Lus10032128.g, Lus10042722.g, Lus10024344.g, Lus10042982.g,
Lus10011500.g, Lus10030482.g, Lus10026404.g, Lus10026035.g, Lus10000822.g, Lus10026001.g, Lus10019194.g, Lus10005628.g, Lus10000853.g, Lus10012970.g, Lus10032920.g, Lus10013460.g, Lus10040658.g, Lus10022882.g, Lus10041811.g, Lus10008846.g, Lus10036996.g, Lus10016555.g, Lus10025667.g, Lus10016927.g, Lus10028480.g, Lus10002171.g, Lus10032262.g, Lus10003605.g, Lus10011576.g,
Lus10034347.g, Lus10011800.g, Lus10022547.g, Lus10034748.g, Lus10000305.g, Lus10011379.g, Lus10029902.g, Lus10029991.g, Lus10030694.g, Lus10000499.g, Lus10042116.g, Lus10031769.g, Lus10012431.g, Lus10038506.g, Lus10033971.g, Lus10006123.g, Lus10024682.g, Lus10040757.g, Lus10003378.g, Lus10014059.g, Lus10016916.g, Lus10035393.g, Lus10022740.g, Lus10023466.g, Lus10012277.g,
Lus10019670.g, Lus10018010.g, Lus10043237.g, Lus10018679.g, Lus10024716.g, Lus10042354.g, Lus10014277.g, Lus10001251.g, Lus10000432.g, Lus10012657.g, Lus10006436.g, Lus10018737.g, Lus10041573.g, Lus10025502.g, Lus10016421.g, Lus10013778.g, Lus10009309.g, Lus10024097.g, Lus10013940.g, Lus10028957.g, Lus10010024.g, Lus10037468.g, Lus10031300.g, Lus10034119.g, Lus10003480.g,
Lus10020069.g, Lus10038739.g, Lus10038890.g, Lus10023982.g, Lus10036555.g, Lus10040697.g, Lus10037636.g, Lus10034688.g, Lus10030249.g, Lus10009416.g, Lus10035288.g, Lus10037023.g, Lus10002037.g, Lus10041651.g, Lus10035602.g, Lus10017728.g, Lus10004543.g, Lus10016915.g, Lus10040219.g, Lus10018561.g, Lus10040726.g, Lus10015692.g, Lus10008628.g, Lus10034217.g, Lus10040361.g,
Lus10015572.g, Lus10041723.g, Lus10025436.g, Lus10038286.g, Lus10022560.g, Lus10026313.g, Lus10039349.g, Lus10011762.g, Lus10028719.g, Lus10040464.g, Lus10024659.g, Lus10031502.g, Lus10027786.g, Lus10013350.g, Lus10031559.g, Lus10036983.g, Lus10028564.g, Lus10009305.g, Lus10001278.g, Lus10021623.g, Lus10006846.g, Lus10032741.g, Lus10007220.g, Lus10006467.g, Lus10017493.g,
Lus10029889.g, Lus10043238.g, Lus10038399.g, Lus10040818.g, Lus10033563.g, Lus10018695.g, Lus10039752.g, Lus10041291.g, Lus10026957.g, Lus10008590.g, Lus10014988.g, Lus10035647.g, Lus10012481.g, Lus10033715.g, Lus10010442.g, Lus10032635.g, Lus10036458.g, Lus10017946.g, Lus10021801.g, Lus10036675.g, Lus10013540.g, Lus10001265.g, Lus10036596.g, Lus10028352.g, Lus10026351.g,
Lus10024268.g, Lus10015152.g, Lus10020505.g, Lus10012835.g, Lus10000315.g, Lus10003675.g, Lus10009836.g, Lus10018007.g, Lus10024958.g, Lus10017360.g, Lus10021242.g, Lus10001294.g, Lus10013468.g, Lus10030029.g, Lus10036877.g, Lus10041328.g, Lus10036839.g, Lus10038255.g, Lus10032170.g, Lus10007514.g, Lus10043108.g, Lus10003878.g, Lus10019104.g, Lus10031126.g, Lus10014014.g,
Lus10023103.g, Lus10000707.g, Lus10014464.g, Lus10035353.g, Lus10023800.g, Lus10024592.g, Lus10026477.g, Lus10029731.g, Lus10032409.g, Lus10000525.g, Lus10022015.g, Lus10004102.g, Lus10041100.g, Lus10004176.g, Lus10038882.g, Lus10042071.g, Lus10000872.g, Lus10038951.g, Lus10034486.g, Lus10012753.g, Lus10026088.g, Lus10002806.g, Lus10022763.g, Lus10032297.g, Lus10026275.g,
Lus10025490.g, Lus10010410.g, Lus10013717.g, Lus10008139.g, Lus10005519.g, Lus10012681.g, Lus10035402.g, Lus10009855.g, Lus10026567.g, Lus10038349.g, Lus10005816.g, Lus10043029.g, Lus10025871.g, Lus10008848.g, Lus10027114.g, Lus10010990.g, Lus10032486.g, Lus10036429.g, Lus10022446.g, Lus10018848.g, Lus10008305.g, Lus10014309.g, Lus10031004.g, Lus10006233.g, Lus10026017.g,
Lus10033168.g, Lus10006527.g, Lus10041598.g, Lus10034606.g, Lus10002598.g, Lus10013932.g, Lus10015348.g, Lus10007854.g, Lus10008933.g, Lus10027162.g, Lus10041347.g, Lus10019599.g, Lus10012593.g, Lus10015238.g, Lus10021196.g, Lus10039298.g, Lus10022347.g, Lus10002206.g, Lus10020226.g, Lus10012930.g, Lus10034488.g, Lus10038297.g, Lus10011785.g, Lus10004216.g, Lus10018024.g,
Lus10026671.g, Lus10028225.g, Lus10001503.g, Lus10040030.g, Lus10001857.g, Lus10015381.g, Lus10041371.g, Lus10038217.g, Lus10021427.g, Lus10037947.g, Lus10005445.g, Lus10001467.g, Lus10017965.g, Lus10028056.g, Lus10023949.g, Lus10026100.g, Lus10037596.g, Lus10016462.g, Lus10035247.g, Lus10010322.g, Lus10041036.g, Lus10017879.g, Lus10003524.g, Lus10004496.g, Lus10015071.g,
Lus10015694.g, Lus10019038.g, Lus10002241.g, Lus10023889.g, Lus10026568.g, Lus10002811.g, Lus10001048.g, Lus10026222.g, Lus10037767.g, Lus10021813.g, Lus10018592.g, Lus10040020.g, Lus10001624.g, Lus10034091.g, Lus10030449.g, Lus10038942.g, Lus10033242.g, Lus10006069.g, Lus10014421.g, Lus10013680.g, Lus10015219.g, Lus10027096.g, Lus10018863.g, Lus10023873.g, Lus10022097.g,
Lus10014756.g, Lus10016464.g, Lus10008847.g, Lus10039224.g, Lus10034862.g, Lus10006260.g, Lus10017015.g, Lus10037022.g, Lus10020517.g, Lus10012909.g, Lus10028093.g, Lus10008504.g, Lus10027742.g, Lus10004065.g, Lus10017128.g, Lus10035170.g, Lus10004743.g, Lus10019592.g, Lus10022632.g, Lus10006403.g, Lus10008278.g, Lus10019774.g, Lus10018468.g, Lus10040318.g, Lus10030389.g,
Lus10022399.g, Lus10043475.g, Lus10036840.g, Lus10040804.g, Lus10040872.g, Lus10010923.g, Lus10019235.g, Lus10024942.g, Lus10030088.g, Lus10040817.g, Lus10007294.g, Lus10001542.g, Lus10008693.g, Lus10010361.g, Lus10040857.g, Lus10018412.g, Lus10039475.g, Lus10028445.g, Lus10027049.g, Lus10006931.g, Lus10041799.g, Lus10030921.g, Lus10005419.g, Lus10037134.g, Lus10004568.g,
Lus10025816.g, Lus10003397.g, Lus10005342.g, Lus10005226.g, Lus10018869.g, Lus10004759.g, Lus10015292.g, Lus10004538.g, Lus10021861.g, Lus10027179.g, Lus10040049.g, Lus10006059.g, Lus10024052.g, Lus10028798.g, Lus10038200.g, Lus10008478.g, Lus10014041.g, Lus10016834.g, Lus10037456.g, Lus10029574.g, Lus10041556.g, Lus10014993.g, Lus10030620.g, Lus10022814.g, Lus10027972.g,
Lus10008505.g, Lus10000844.g, Lus10004483.g, Lus10042575.g, Lus10010053.g, Lus10033836.g, Lus10004640.g, Lus10003205.g, Lus10039521.g, Lus10013437.g, Lus10041500.g, Lus10023705.g, Lus10032291.g, Lus10009895.g, Lus10032485.g, Lus10034154.g, Lus10009252.g, Lus10042509.g, Lus10016607.g, Lus10010256.g, Lus10010268.g, Lus10007501.g, Lus10008742.g, Lus10018490.g, Lus10025397.g,
Lus10022395.g, Lus10031885.g, Lus10000445.g, Lus10013918.g, Lus10034694.g, Lus10028255.g, Lus10036995.g, Lus10029420.g, Lus10039770.g, Lus10009136.g, Lus10004283.g, Lus10019935.g, Lus10015166.g, Lus10041673.g, Lus10005041.g, Lus10001688.g, Lus10019345.g, Lus10011881.g, Lus10008988.g, Lus10012826.g, Lus10042557.g, Lus10028885.g, Lus10029340.g, Lus10004737.g, Lus10042909.g,
Lus10016780.g, Lus10040508.g, Lus10013298.g, Lus10029220.g, Lus10032392.g, Lus10040294.g, Lus10019976.g, Lus10029370.g, Lus10032753.g, Lus10009248.g, Lus10016177.g, Lus10012857.g, Lus10029113.g, Lus10027776.g, Lus10009137.g, Lus10031771.g, Lus10009474.g, Lus10010039.g, Lus10015909.g, Lus10029283.g, Lus10001414.g, Lus10018076.g, Lus10008121.g, Lus10031087.g, Lus10006771.g,
Lus10005966.g, Lus10012816.g, Lus10013234.g, Lus10026865.g, Lus10038972.g, Lus10023719.g, Lus10007743.g, Lus10035332.g, Lus10035338.g, Lus10015187.g, Lus10022942.g, Lus10023751.g, Lus10027812.g, Lus10004972.g, Lus10002407.g, Lus10017030.g, Lus10004807.g, Lus10038083.g, Lus10028281.g, Lus10027193.g, Lus10024652.g, Lus10028661.g, Lus10012265.g, Lus10020132.g, Lus10011850.g,
Lus10026155.g, Lus10033097.g, Lus10030198.g, Lus10021963.g, Lus10005365.g, Lus10028676.g, Lus10001815.g, Lus10032780.g, Lus10018410.g, Lus10009551.g, Lus10036390.g, Lus10025420.g, Lus10023413.g, Lus10011579.g, Lus10030568.g, Lus10028591.g, Lus10043142.g, Lus10021497.g, Lus10022477.g, Lus10031516.g, Lus10003317.g, Lus10023238.g, Lus10024687.g, Lus10039263.g, Lus10024912.g,
Lus10028759.g, Lus10014821.g, Lus10034257.g, Lus10026737.g, Lus10015819.g, Lus10001297.g, Lus10015119.g, Lus10040461.g, Lus10004729.g, Lus10015404.g, Lus10021377.g, Lus10042484.g, Lus10016431.g, Lus10028909.g, Lus10042031.g, Lus10020931.g, Lus10011094.g, Lus10025203.g, Lus10002843.g, Lus10027295.g, Lus10005503.g, Lus10001111.g, Lus10019945.g, Lus10029289.g, Lus10026762.g,
Lus10001004.g, Lus10000343.g, Lus10014563.g, Lus10022756.g, Lus10025287.g, Lus10000985.g, Lus10034045.g, Lus10010406.g, Lus10022617.g, Lus10014392.g, Lus10018400.g, Lus10011128.g, Lus10022933.g, Lus10029870.g, Lus10001221.g, Lus10026103.g, Lus10011860.g, Lus10019034.g, Lus10012783.g, Lus10029071.g, Lus10033184.g, Lus10030212.g, Lus10026182.g, Lus10014037.g, Lus10035472.g,
Lus10034018.g, Lus10041423.g, Lus10026614.g, Lus10035214.g, Lus10003037.g, Lus10026125.g, Lus10030155.g, Lus10008031.g, Lus10036544.g, Lus10036534.g, Lus10012076.g, Lus10033208.g, Lus10010171.g, Lus10019666.g, Lus10042069.g, Lus10022361.g, Lus10019519.g, Lus10041410.g, Lus10003811.g, Lus10005456.g, Lus10001837.g, Lus10030129.g, Lus10016926.g, Lus10019822.g, Lus10039173.g,
Lus10003416.g, Lus10042122.g, Lus10004489.g, Lus10006654.g, Lus10032193.g, Lus10036032.g, Lus10027371.g, Lus10031178.g, Lus10014294.g, Lus10039755.g, Lus10017723.g, Lus10008025.g, Lus10026282.g, Lus10040127.g, Lus10009686.g, Lus10007679.g, Lus10040315.g, Lus10034675.g, Lus10031306.g, Lus10012403.g, Lus10026849.g, Lus10030346.g, Lus10008839.g, Lus10014002.g, Lus10031257.g,
Lus10017165.g, Lus10031404.g, Lus10016321.g, Lus10032509.g, Lus10042702.g, Lus10036743.g, Lus10025127.g, Lus10026493.g, Lus10006506.g, Lus10015221.g, Lus10030883.g, Lus10007702.g, Lus10004889.g, Lus10006587.g, Lus10030973.g, Lus10000735.g, Lus10040388.g, Lus10023793.g, Lus10001663.g, Lus10010407.g, Lus10035310.g, Lus10005384.g, Lus10028583.g, Lus10012814.g, Lus10030098.g,
Lus10019923.g, Lus10024614.g, Lus10021159.g, Lus10024025.g, Lus10027042.g, Lus10006844.g, Lus10009004.g, Lus10001970.g, Lus10043384.g, Lus10029368.g, Lus10016964.g, Lus10015083.g, Lus10034514.g, Lus10028685.g, Lus10024566.g, Lus10001760.g, Lus10006272.g, Lus10010983.g, Lus10022577.g, Lus10036920.g, Lus10041267.g, Lus10002810.g, Lus10018402.g, Lus10034405.g, Lus10040183.g,
Lus10012473.g, Lus10040638.g, Lus10021997.g, Lus10031179.g, Lus10012518.g, Lus10011574.g, Lus10012511.g, Lus10033754.g, Lus10043182.g, Lus10021511.g, Lus10036319.g, Lus10006507.g, Lus10000518.g, Lus10036132.g, Lus10004403.g, Lus10019695.g, Lus10011691.g, Lus10015731.g, Lus10003503.g, Lus10020290.g, Lus10034695.g, Lus10008007.g, Lus10022854.g, Lus10027804.g, Lus10011533.g,
Lus10001349.g, Lus10010967.g, Lus10020289.g, Lus10012837.g, Lus10008342.g, Lus10035148.g, Lus10020068.g, Lus10012158.g, Lus10026238.g, Lus10037591.g, Lus10019208.g, Lus10008408.g, Lus10018094.g, Lus10013158.g, Lus10004618.g, Lus10017404.g, Lus10010450.g, Lus10006416.g, Lus10027791.g, Lus10043113.g, Lus10024597.g, Lus10023295.g, Lus10005926.g, Lus10038012.g, Lus10022724.g,
Lus10034397.g, Lus10027837.g, Lus10005242.g, Lus10008254.g, Lus10036051.g, Lus10010404.g, Lus10007168.g, Lus10005967.g, Lus10040662.g, Lus10017776.g, Lus10031571.g, Lus10006095.g, Lus10036241.g, Lus10026583.g, Lus10041361.g, Lus10032123.g, Lus10012974.g, Lus10009930.g, Lus10009399.g, Lus10025635.g, Lus10029768.g, Lus10010203.g, Lus10013493.g, Lus10040006.g, Lus10041802.g,
Lus10027620.g, Lus10018145.g, Lus10007906.g, Lus10038424.g, Lus10042559.g, Lus10021263.g, Lus10040418.g, Lus10025614.g, Lus10026485.g, Lus10023182.g, Lus10033683.g, Lus10033965.g, Lus10001404.g, Lus10036801.g, Lus10040111.g, Lus10032948.g, Lus10016176.g, Lus10018894.g, Lus10043206.g, Lus10031706.g, Lus10025479.g, Lus10012215.g, Lus10002385.g, Lus10003536.g, Lus10021564.g,
Lus10032056.g, Lus10033446.g, Lus10023506.g, Lus10016872.g, Lus10018941.g, Lus10011232.g, Lus10007575.g, Lus10030183.g, Lus10042083.g, Lus10029760.g, Lus10037558.g, Lus10041612.g, Lus10036831.g, Lus10021088.g, Lus10001752.g, Lus10012658.g, Lus10038205.g, Lus10030869.g, Lus10027270.g, Lus10012946.g, Lus10030162.g, Lus10007764.g, Lus10011106.g, Lus10015228.g, Lus10000924.g,
Lus10040663.g, Lus10042797.g, Lus10006333.g, Lus10023839.g, Lus10006153.g, Lus10007319.g, Lus10026984.g, Lus10010277.g, Lus10007965.g, Lus10008834.g, Lus10023781.g, Lus10037735.g, Lus10012136.g, Lus10003570.g, Lus10038850.g, Lus10043484.g, Lus10039825.g, Lus10018275.g, Lus10019636.g, Lus10033117.g, Lus10004708.g, Lus10038965.g, Lus10043447.g, Lus10032342.g, Lus10038770.g,
Lus10018899.g, Lus10030502.g, Lus10016870.g, Lus10007007.g, Lus10011504.g, Lus10034834.g, Lus10014430.g, Lus10023102.g, Lus10026429.g, Lus10021631.g, Lus10001787.g, Lus10032583.g, Lus10012387.g, Lus10040801.g, Lus10012092.g, Lus10010641.g, Lus10039875.g, Lus10013806.g, Lus10031563.g, Lus10027358.g, Lus10004962.g, Lus10014764.g, Lus10031754.g, Lus10012051.g, Lus10040343.g,
Lus10042683.g, Lus10012009.g, Lus10027370.g, Lus10012223.g, Lus10029613.g, Lus10006466.g, Lus10014517.g, Lus10043129.g, Lus10007284.g, Lus10011880.g, Lus10026287.g, Lus10043295.g, Lus10004978.g, Lus10043040.g, Lus10040700.g, Lus10012761.g, Lus10030935.g, Lus10010752.g, Lus10036647.g, Lus10015114.g, Lus10007715.g, Lus10023259.g, Lus10034349.g, Lus10013941.g, Lus10017966.g,
Lus10006664.g, Lus10023631.g, Lus10025526.g, Lus10021901.g, Lus10036128.g, Lus10033056.g, Lus10042558.g, Lus10032191.g, Lus10040275.g, Lus10015783.g, Lus10024521.g, Lus10029795.g, Lus10017407.g, Lus10019321.g, Lus10023925.g, Lus10027541.g, Lus10043164.g, Lus10022342.g, Lus10030120.g, Lus10021964.g, Lus10019707.g, Lus10008417.g, Lus10037069.g, Lus10004693.g, Lus10016533.g,
Lus10020462.g, Lus10029432.g, Lus10023468.g, Lus10007963.g, Lus10011060.g, Lus10023439.g, Lus10020053.g, Lus10035207.g, Lus10035265.g, Lus10023266.g, Lus10017681.g, Lus10009052.g, Lus10036649.g, Lus10011062.g, Lus10018364.g, Lus10005892.g, Lus10000767.g, Lus10039746.g, Lus10020873.g, Lus10027952.g, Lus10022798.g, Lus10030453.g, Lus10020418.g, Lus10000563.g, Lus10037849.g,
Lus10021010.g, Lus10017110.g, Lus10021977.g, Lus10034844.g, Lus10039331.g, Lus10017112.g, Lus10001363.g, Lus10035512.g, Lus10030225.g, Lus10014703.g, Lus10017480.g, Lus10013856.g, Lus10010107.g, Lus10025069.g, Lus10019451.g, Lus10041727.g, Lus10013329.g, Lus10041022.g, Lus10016205.g, Lus10026228.g, Lus10030443.g, Lus10018051.g, Lus10006470.g, Lus10009036.g, Lus10041419.g,
Lus10026229.g, Lus10009633.g, Lus10026410.g, Lus10021492.g, Lus10006871.g, Lus10031977.g, Lus10004464.g, Lus10012216.g, Lus10009335.g, Lus10028748.g, Lus10038729.g, Lus10023467.g, Lus10034137.g, Lus10025833.g, Lus10015892.g, Lus10040436.g, Lus10011138.g, Lus10019800.g, Lus10033984.g, Lus10043156.g, Lus10001567.g, Lus10035653.g, Lus10015023.g, Lus10022356.g, Lus10034564.g,
Lus10015366.g, Lus10005210.g, Lus10043317.g, Lus10032194.g, Lus10025270.g, Lus10019903.g, Lus10032252.g, Lus10024322.g, Lus10024879.g, Lus10034655.g, Lus10007253.g, Lus10034554.g, Lus10031356.g, Lus10031212.g, Lus10040970.g, Lus10023814.g, Lus10022813.g, Lus10019875.g, Lus10023076.g, Lus10028963.g, Lus10018801.g, Lus10012700.g, Lus10021622.g, Lus10011506.g, Lus10017859.g,
Lus10043378.g, Lus10002025.g, Lus10022765.g, Lus10009021.g, Lus10016967.g, Lus10010206.g, Lus10018393.g, Lus10014562.g, Lus10020783.g, Lus10026016.g, Lus10038496.g, Lus10002710.g, Lus10033262.g, Lus10023313.g, Lus10009602.g, Lus10008186.g, Lus10036476.g, Lus10030601.g, Lus10037710.g, Lus10002858.g, Lus10034977.g, Lus10028349.g, Lus10017486.g, Lus10034578.g, Lus10007317.g,
Lus10036682.g, Lus10036968.g, Lus10036519.g, Lus10005141.g, Lus10018560.g, Lus10006528.g, Lus10022607.g, Lus10019902.g, Lus10002024.g, Lus10026395.g, Lus10034830.g, Lus10034668.g, Lus10030250.g, Lus10019646.g, Lus10019467.g, Lus10011918.g, Lus10018423.g, Lus10025079.g, Lus10013312.g, Lus10025358.g, Lus10014319.g, Lus10011361.g, Lus10014325.g, Lus10034734.g, Lus10009336.g,
Lus10012102.g, Lus10007189.g, Lus10001824.g, Lus10032234.g, Lus10010413.g, Lus10024885.g, Lus10031128.g, Lus10036557.g, Lus10016645.g, Lus10018421.g, Lus10008325.g, Lus10034726.g, Lus10005668.g, Lus10025057.g, Lus10025605.g, Lus10021839.g, Lus10040439.g, Lus10018115.g, Lus10031920.g, Lus10007955.g, Lus10026856.g, Lus10022911.g, Lus10013152.g, Lus10030835.g, Lus10004151.g,
Lus10013762.g, Lus10007805.g, Lus10031953.g, Lus10009563.g, Lus10012275.g, Lus10031085.g, Lus10035876.g, Lus10000789.g, Lus10000937.g, Lus10004604.g, Lus10005106.g, Lus10038812.g, Lus10018315.g, Lus10034551.g, Lus10030651.g, Lus10008518.g, Lus10017974.g, Lus10007280.g, Lus10007457.g, Lus10014655.g, Lus10042915.g, Lus10036776.g, Lus10031755.g, Lus10011572.g, Lus10034199.g,
Lus10030729.g
